# Cellular respiration > oxidative phosphorylation > cytochrome c oxidase complex > accessory assembly components > component COX15

Organism: Micromonas commoda
Source: MapMan bin assignment (PLAZA 5.0)

Genes assigned to this bin (1):
- MCO07G722

Identifier: 2.4.5.2.3
Parent bin: Cellular respiration > oxidative phosphorylation > cytochrome c oxidase complex > accessory assembly components
